L-ascorbate biosynthesis via UDP-alpha-D-glucuronate pathway in Laticauda laticaudata

Class: Cofactor biosynthesis. Proteins placed by automatic annotation (unreviewed entries).

Sub-pathway: L-ascorbate from UDP-alpha-D-glucuronate
Step 4 of 4: L-gulonolactone oxidase (EC 1.1.3.8). Genes: ENSLLTG00000017249.1 (A0A8C5SY97)
  L-gulono-1,4-lactone + O2 = L-ascorbate + H2O2 + H(+) [RHEA:32363]
